# Metabolism of xenobiotics by cytochrome P450 - Bos taurus (cow)
KEGG pathway bta00980
Organism: Bos taurus (cow) (Eukaryotes > Animals > Mammals > Artiodactyla)
Projected from a reference pathway through KEGG orthologs, so not all of it need apply to this organism.
Class: Metabolism > Xenobiotics biodegradation and metabolism

Reactions:
  Naphthalene => (1S,2R)-Naphthalene 1,2-oxide + (1R,2S)-Naphthalene 1,2-oxide. Naphthalene + NADPH + Oxygen + H+ <=> (1R,2S)-Naphthalene 1,2-oxide + NADP+ + H2O (R07000, EC 1.14.14.1, 1.14.14.-). Catalysed by cytochrome P450 family 1 subfamily A1: CYP1A1 (282870); cytochrome P450 family 1 subfamily A2: CYP1A2 (503552); cytochrome P450 family 2 subfamily E1: CYP2E1 (282213); cytochrome P450 family 2 subfamily F: CYP2F1 (615697); cytochrome P450 family 2 subfamily S1: CYP2S1 (514971).
  (1R,2S)-Naphthalene 1,2-oxide => (1R)-Hydroxy-(2R)-glutathionyl-1,2-dihydronaphthalene. (1R,2S)-Naphthalene 1,2-oxide + Glutathione <=> (1R)-Hydroxy-(2R)-glutathionyl-1,2-dihydronaphthalene (R07002, EC 2.5.1.18). Catalysed by glutathione S-transferase: GSTA2 (281805), GSTM1 (327709), MGST1 (493719), GSTA4 (533917), MGST3 (507346), GSTT1 (517724), 615514, MGST2 (615552), GSTM3 (615507), GSTA1 (777644), GSTA3 (768055), GSTO1 (505642), 785216, GSTM1 (783879), GSTA5 (521685), GSTO2 (613905), GSTT2 (516190), GSTM2 (615537), 100295687, GSTT4 (506093), 132342556; prostaglandin-H2 D-isomerase / glutathione transferase: HPGDS (100139892); glutathione S-transferase kappa 1: GSTK1 (613498); glutathione S-transferase P: GSTP1 (281806), GSTP1 (525938).
  (1R,2S)-Naphthalene 1,2-oxide => 1,2-Dihydronaphthalene-1,2-diol. (1R,2S)-Naphthalene 1,2-oxide + H2O <=> 1,2-Dihydronaphthalene-1,2-diol (R07013, EC 3.3.2.9). Catalysed by microsomal epoxide hydrolase: EPHX1 (535293).
  1,2-Dihydronaphthalene-1,2-diol => Naphthalene-1,2-diol. 1,2-Dihydronaphthalene-1,2-diol + NADP+ <=> Naphthalene-1,2-diol + NADPH + H+ (R07015, EC 1.3.1.20). Catalysed by dihydrodiol dehydrogenase / D-xylose 1-dehydrogenase (NADP): DHDH (617564).
  (1S,2R)-Naphthalene 1,2-oxide => (1R)-Glutathionyl-(2R)-hydroxy-1,2-dihydronaphthalene. (1S,2R)-Naphthalene 1,2-oxide + Glutathione <=> (1R)-Glutathionyl-(2R)-hydroxy-1,2-dihydronaphthalene (R07003, EC 2.5.1.18). Catalysed by glutathione S-transferase: GSTA2, GSTM1, MGST1, GSTA4, MGST3, GSTT1, 615514, MGST2, GSTM3, GSTA1, GSTA3, GSTO1, 785216, GSTA5, GSTO2, GSTT2, GSTM2, 100295687, GSTT4, 132342556; prostaglandin-H2 D-isomerase / glutathione transferase: HPGDS; glutathione S-transferase kappa 1: GSTK1; glutathione S-transferase P: GSTP1.
  (1S,2R)-Naphthalene 1,2-oxide => (1S)-Hydroxy-(2S)-glutathionyl-1,2-dihydronaphthalene. (1S,2R)-Naphthalene 1,2-oxide + Glutathione <=> (1S)-Hydroxy-(2S)-glutathionyl-1,2-dihydronaphthalene (R07004, EC 2.5.1.18). Catalysed by glutathione S-transferase: GSTA2, GSTM1, MGST1, GSTA4, MGST3, GSTT1, 615514, MGST2, GSTM3, GSTA1, GSTA3, GSTO1, 785216, GSTA5, GSTO2, GSTT2, GSTM2, 100295687, GSTT4, 132342556; prostaglandin-H2 D-isomerase / glutathione transferase: HPGDS; glutathione S-transferase kappa 1: GSTK1; glutathione S-transferase P: GSTP1.
  (1S,2R)-Naphthalene 1,2-oxide => 1,2-Dihydronaphthalene-1,2-diol. (1S,2R)-Naphthalene 1,2-oxide + H2O <=> 1,2-Dihydronaphthalene-1,2-diol (R07014, EC 3.3.2.9). Catalysed by microsomal epoxide hydrolase: EPHX1.
  Naphthalene => (1S,2R)-Naphthalene 1,2-oxide + (1R,2S)-Naphthalene 1,2-oxide. Naphthalene + NADPH + Oxygen + H+ <=> (1S,2R)-Naphthalene 1,2-oxide + NADP+ + H2O (R07001, EC 1.14.14.1, 1.14.14.-). Catalysed by cytochrome P450 family 1 subfamily A1: CYP1A1; cytochrome P450 family 1 subfamily A2: CYP1A2; cytochrome P450 family 2 subfamily E1: CYP2E1; cytochrome P450 family 2 subfamily F: CYP2F1; cytochrome P450 family 2 subfamily S1: CYP2S1.
  1-Nitronaphthalene => 1-Nitronaphthalene-5,6-oxide + 1-Nitronaphthalene-7,8-oxide. 1-Nitronaphthalene + NADPH + Oxygen + H+ <=> 1-Nitronaphthalene-7,8-oxide + NADP+ + H2O (R07021, EC 1.14.14.1, 1.14.14.-). Catalysed by cytochrome P450 family 1 subfamily A1: CYP1A1; cytochrome P450 family 1 subfamily A2: CYP1A2; cytochrome P450 family 2 subfamily E1: CYP2E1.
  1-Nitronaphthalene-7,8-oxide => 1-Nitro-7-hydroxy-8-glutathionyl-7,8-dihydronaphthalene. 1-Nitronaphthalene-7,8-oxide + Glutathione <=> 1-Nitro-7-hydroxy-8-glutathionyl-7,8-dihydronaphthalene (R07023, EC 2.5.1.18). Catalysed by glutathione S-transferase: GSTA2, GSTM1, MGST1, GSTA4, MGST3, GSTT1, 615514, MGST2, GSTM3, GSTA1, GSTA3, GSTO1, 785216, GSTA5, GSTO2, GSTT2, GSTM2, 100295687, GSTT4, 132342556; prostaglandin-H2 D-isomerase / glutathione transferase: HPGDS; glutathione S-transferase kappa 1: GSTK1; glutathione S-transferase P: GSTP1.
  1-Nitronaphthalene-7,8-oxide => 1-Nitro-7-glutathionyl-8-hydroxy-7,8-dihydronaphthalene. 1-Nitronaphthalene-7,8-oxide + Glutathione <=> 1-Nitro-7-glutathionyl-8-hydroxy-7,8-dihydronaphthalene (R07024, EC 2.5.1.18). Catalysed by glutathione S-transferase: GSTA2, GSTM1, MGST1, GSTA4, MGST3, GSTT1, 615514, MGST2, GSTM3, GSTA1, GSTA3, GSTO1, 785216, GSTA5, GSTO2, GSTT2, GSTM2, 100295687, GSTT4, 132342556; prostaglandin-H2 D-isomerase / glutathione transferase: HPGDS; glutathione S-transferase kappa 1: GSTK1; glutathione S-transferase P: GSTP1.
  1-Nitronaphthalene-5,6-oxide => 1-Nitro-5-hydroxy-6-glutathionyl-5,6-dihydronaphthalene. 1-Nitronaphthalene-5,6-oxide + Glutathione <=> 1-Nitro-5-hydroxy-6-glutathionyl-5,6-dihydronaphthalene (R07025, EC 2.5.1.18). Catalysed by glutathione S-transferase: GSTA2, GSTM1, MGST1, GSTA4, MGST3, GSTT1, 615514, MGST2, GSTM3, GSTA1, GSTA3, GSTO1, 785216, GSTA5, GSTO2, GSTT2, GSTM2, 100295687, GSTT4, 132342556; prostaglandin-H2 D-isomerase / glutathione transferase: HPGDS; glutathione S-transferase kappa 1: GSTK1; glutathione S-transferase P: GSTP1.
  1-Nitronaphthalene-5,6-oxide => 1-Nitro-5-glutathionyl-6-hydroxy-5,6-dihydronaphthalene. 1-Nitronaphthalene-5,6-oxide + Glutathione <=> 1-Nitro-5-glutathionyl-6-hydroxy-5,6-dihydronaphthalene (R07026, EC 2.5.1.18). Catalysed by glutathione S-transferase: GSTA2, GSTM1, MGST1, GSTA4, MGST3, GSTT1, 615514, MGST2, GSTM3, GSTA1, GSTA3, GSTO1, 785216, GSTA5, GSTO2, GSTT2, GSTM2, 100295687, GSTT4, 132342556; prostaglandin-H2 D-isomerase / glutathione transferase: HPGDS; glutathione S-transferase kappa 1: GSTK1; glutathione S-transferase P: GSTP1.
  1-Nitronaphthalene-5,6-oxide => 1-Nitro-5,6-dihydroxy-dihydronaphthalene. 1-Nitronaphthalene-5,6-oxide + H2O <=> 1-Nitro-5,6-dihydroxy-dihydronaphthalene (R07027, EC 3.3.2.9). Catalysed by microsomal epoxide hydrolase: EPHX1.
  1-Nitronaphthalene => 1-Nitronaphthalene-5,6-oxide + 1-Nitronaphthalene-7,8-oxide. 1-Nitronaphthalene + NADPH + Oxygen + H+ <=> 1-Nitronaphthalene-5,6-oxide + NADP+ + H2O (R07022, EC 1.14.14.1, 1.14.14.-). Catalysed by cytochrome P450 family 1 subfamily A1: CYP1A1; cytochrome P450 family 1 subfamily A2: CYP1A2; cytochrome P450 family 2 subfamily E1: CYP2E1.
  Bromobenzene => Bromobenzene-3,4-oxide. Bromobenzene + NADPH + Oxygen + H+ <=> Bromobenzene-3,4-oxide + NADP+ + H2O (R07066, EC 1.14.14.-). Catalysed by cytochrome P450 family 2 subfamily E1: CYP2E1.
  Bromobenzene-3,4-oxide => 3,4-Dihydro-3-hydroxy-4-S-glutathionyl bromobenzene. Bromobenzene-3,4-oxide + Glutathione <=> 3,4-Dihydro-3-hydroxy-4-S-glutathionyl bromobenzene (R07069, EC 2.5.1.18). Catalysed by glutathione S-transferase: GSTA2, GSTM1, MGST1, GSTA4, MGST3, GSTT1, 615514, MGST2, GSTM3, GSTA1, GSTA3, GSTO1, 785216, GSTA5, GSTO2, GSTT2, GSTM2, 100295687, GSTT4, 132342556; prostaglandin-H2 D-isomerase / glutathione transferase: HPGDS; glutathione S-transferase kappa 1: GSTK1; glutathione S-transferase P: GSTP1.
  Bromobenzene-3,4-oxide => Bromobenzene-3,4-dihydrodiol. Bromobenzene-3,4-oxide + H2O <=> Bromobenzene-3,4-dihydrodiol (R07071, EC 3.3.2.9). Catalysed by microsomal epoxide hydrolase: EPHX1.
  4-Bromophenol => 4-Bromophenol-2,3-epoxide. 4-Bromophenol + NADPH + Oxygen + H+ <=> 4-Bromophenol-2,3-epoxide + NADP+ + H2O (R07075, EC 1.14.14.-). Catalysed by cytochrome P450 family 2 subfamily E1: CYP2E1.
  Bromobenzene => Bromobenzene-2,3-oxide. Bromobenzene + NADPH + Oxygen + H+ <=> Bromobenzene-2,3-oxide + NADP+ + H2O (R07068, EC 1.14.14.-). Catalysed by cytochrome P450 family 2 subfamily E1: CYP2E1.
  Bromobenzene-2,3-oxide => 2,3-Dihydro-2-S-glutathionyl-3-hydroxy bromobenzene. Bromobenzene-2,3-oxide + Glutathione <=> 2,3-Dihydro-2-S-glutathionyl-3-hydroxy bromobenzene (R07070, EC 2.5.1.18). Catalysed by glutathione S-transferase: GSTA2, GSTM1, MGST1, GSTA4, MGST3, GSTT1, 615514, MGST2, GSTM3, GSTA1, GSTA3, GSTO1, 785216, GSTA5, GSTO2, GSTT2, GSTM2, 100295687, GSTT4, 132342556; prostaglandin-H2 D-isomerase / glutathione transferase: HPGDS; glutathione S-transferase kappa 1: GSTK1; glutathione S-transferase P: GSTP1.
  Bromobenzene-2,3-oxide => Bromobenzene-2,3-dihydrodiol. Bromobenzene-2,3-oxide + H2O <=> Bromobenzene-2,3-dihydrodiol (R07072, EC 3.3.2.9). Catalysed by microsomal epoxide hydrolase: EPHX1.
  Benzo[a]pyrene => Benzo[a]pyrene-4,5-oxide + Benzo[a]pyrene-9,10-oxide + Benzo[a]pyrene-7,8-oxide. Benzo[a]pyrene + NADPH + Oxygen + H+ <=> Benzo[a]pyrene-9,10-oxide + NADP+ + H2O (R07079, EC 1.14.14.1). Catalysed by cytochrome P450 family 1 subfamily A1: CYP1A1; cytochrome P450 family 1 subfamily B1: CYP1B1 (511470).
  Benzo[a]pyrene-7,8-oxide => Benzo[a]pyrene-7,8-dihydrodiol. Benzo[a]pyrene-7,8-oxide + H2O <=> Benzo[a]pyrene-7,8-dihydrodiol (R07082, EC 3.3.2.9). Catalysed by microsomal epoxide hydrolase: EPHX1.
  Benzo[a]pyrene-7,8-dihydrodiol => 7,8-Dihydro-7-hydroxy-8-S-glutathionyl-benzo[a]pyrene. Benzo[a]pyrene-7,8-dihydrodiol + Glutathione <=> 7,8-Dihydro-7-hydroxy-8-S-glutathionyl-benzo[a]pyrene + H2O (R07084, EC 2.5.1.18). Catalysed by glutathione S-transferase: GSTA2, GSTM1, MGST1, GSTA4, MGST3, GSTT1, 615514, MGST2, GSTM3, GSTA1, GSTA3, GSTO1, 785216, GSTA5, GSTO2, GSTT2, GSTM2, 100295687, GSTT4, 132342556; prostaglandin-H2 D-isomerase / glutathione transferase: HPGDS; glutathione S-transferase kappa 1: GSTK1; glutathione S-transferase P: GSTP1.
  Benzo[a]pyrene-7,8-dihydrodiol => Benzo[a]pyrene-7,8-dihydrodiol-9,10-oxide. Benzo[a]pyrene-7,8-dihydrodiol + NADPH + Oxygen + H+ <=> Benzo[a]pyrene-7,8-dihydrodiol-9,10-oxide + NADP+ + H2O (R07085, EC 1.14.14.1). Catalysed by cytochrome P450 family 1 subfamily A1: CYP1A1; cytochrome P450 family 1 subfamily B1: CYP1B1.
  9-Hydroxybenzo[a]pyrene => 9-Hydroxybenzo[a]pyrene-4,5-oxide. 9-Hydroxybenzo[a]pyrene + NADPH + Oxygen + H+ <=> 9-Hydroxybenzo[a]pyrene-4,5-oxide + NADP+ + H2O (R07087, EC 1.14.14.1). Catalysed by cytochrome P450 family 1 subfamily A1: CYP1A1; cytochrome P450 family 1 subfamily B1: CYP1B1.
  Benzo[a]pyrene-4,5-oxide => 4,5-Dihydro-4-hydroxy-5-S-glutathionyl-benzo[a]pyrene. Benzo[a]pyrene-4,5-oxide + Glutathione <=> 4,5-Dihydro-4-hydroxy-5-S-glutathionyl-benzo[a]pyrene (R07083, EC 2.5.1.18). Catalysed by glutathione S-transferase: GSTA2, GSTM1, MGST1, GSTA4, MGST3, GSTT1, 615514, MGST2, GSTM3, GSTA1, GSTA3, GSTO1, 785216, GSTA5, GSTO2, GSTT2, GSTM2, 100295687, GSTT4, 132342556; prostaglandin-H2 D-isomerase / glutathione transferase: HPGDS; glutathione S-transferase kappa 1: GSTK1; glutathione S-transferase P: GSTP1.
  Benzo[a]pyrene => Benzo[a]pyrene-4,5-oxide + Benzo[a]pyrene-9,10-oxide + Benzo[a]pyrene-7,8-oxide. Benzo[a]pyrene + NADPH + Oxygen + H+ <=> Benzo[a]pyrene-7,8-oxide + NADP+ + H2O (R07080, EC 1.14.14.1). Catalysed by cytochrome P450 family 1 subfamily A1: CYP1A1; cytochrome P450 family 1 subfamily B1: CYP1B1.
  Benzo[a]pyrene => Benzo[a]pyrene-4,5-oxide + Benzo[a]pyrene-9,10-oxide + Benzo[a]pyrene-7,8-oxide. Benzo[a]pyrene + NADPH + Oxygen + H+ <=> Benzo[a]pyrene-4,5-oxide + NADP+ + H2O (R07081, EC 1.14.14.1). Catalysed by cytochrome P450 family 1 subfamily A1: CYP1A1; cytochrome P450 family 1 subfamily B1: CYP1B1.
  1,1-Dichloroethylene => 2,2-Dichloroacetaldehyde. 1,1-Dichloroethylene + NADPH + Oxygen + H+ <=> 2,2-Dichloroacetaldehyde + NADP+ + H2O (R07088, EC 1.14.14.-). Catalysed by cytochrome P450 family 2 subfamily E1: CYP2E1.
  2,2-Dichloroacetaldehyde => S-(2,2-Dichloro-1-hydroxy)ethyl glutathione. 2,2-Dichloroacetaldehyde + Glutathione <=> S-(2,2-Dichloro-1-hydroxy)ethyl glutathione (R07091, EC 2.5.1.18). Catalysed by glutathione S-transferase: GSTA2, GSTM1, MGST1, GSTA4, MGST3, GSTT1, 615514, MGST2, GSTM3, GSTA1, GSTA3, GSTO1, 785216, GSTA5, GSTO2, GSTT2, GSTM2, 100295687, GSTT4, 132342556; prostaglandin-H2 D-isomerase / glutathione transferase: HPGDS; glutathione S-transferase kappa 1: GSTK1; glutathione S-transferase P: GSTP1.
  1,1-Dichloroethylene => 1,1-Dichloroethylene epoxide. 1,1-Dichloroethylene + NADPH + Oxygen + H+ <=> 1,1-Dichloroethylene epoxide + NADP+ + H2O (R07089, EC 1.14.14.-). Catalysed by cytochrome P450 family 2 subfamily E1: CYP2E1.
  1,1-Dichloroethylene epoxide => 2-(S-Glutathionyl)acetyl chloride. 1,1-Dichloroethylene epoxide + Glutathione <=> 2-(S-Glutathionyl)acetyl chloride + Hydrochloric acid (R07092, EC 2.5.1.18). Catalysed by glutathione S-transferase: GSTA2, GSTM1, MGST1, GSTA4, MGST3, GSTT1, 615514, MGST2, GSTM3, GSTA1, GSTA3, GSTO1, 785216, GSTA5, GSTO2, GSTT2, GSTM2, 100295687, GSTT4, 132342556; prostaglandin-H2 D-isomerase / glutathione transferase: HPGDS; glutathione S-transferase kappa 1: GSTK1; glutathione S-transferase P: GSTP1.
  2-(S-Glutathionyl)acetyl chloride => 2-(S-Glutathionyl)acetyl glutathione. 2-(S-Glutathionyl)acetyl chloride + Glutathione <=> 2-(S-Glutathionyl)acetyl glutathione + Hydrochloric acid (R07094, EC 2.5.1.18). Catalysed by glutathione S-transferase: GSTA2, GSTM1, MGST1, GSTA4, MGST3, GSTT1, 615514, MGST2, GSTM3, GSTA1, GSTA3, GSTO1, 785216, GSTA5, GSTO2, GSTT2, GSTM2, 100295687, GSTT4, 132342556; prostaglandin-H2 D-isomerase / glutathione transferase: HPGDS; glutathione S-transferase kappa 1: GSTK1; glutathione S-transferase P: GSTP1.
  1,1-Dichloroethylene => Chloroacetyl chloride. 1,1-Dichloroethylene + NADPH + Oxygen + H+ <=> Chloroacetyl chloride + NADP+ + H2O (R07090, EC 1.14.14.-). Catalysed by cytochrome P450 family 2 subfamily E1: CYP2E1.
  Chloroacetyl chloride => S-(2-Chloroacetyl)glutathione. Chloroacetyl chloride + Glutathione <=> S-(2-Chloroacetyl)glutathione + Hydrochloric acid (R07093, EC 2.5.1.18). Catalysed by glutathione S-transferase: GSTA2, GSTM1, MGST1, GSTA4, MGST3, GSTT1, 615514, MGST2, GSTM3, GSTA1, GSTA3, GSTO1, 785216, GSTA5, GSTO2, GSTT2, GSTM2, 100295687, GSTT4, 132342556; prostaglandin-H2 D-isomerase / glutathione transferase: HPGDS; glutathione S-transferase kappa 1: GSTK1; glutathione S-transferase P: GSTP1.
  Trichloroethene => TCE epoxide. Trichloroethene + NADPH + Oxygen + H+ <=> TCE epoxide + NADP+ + H2O (R07098, EC 1.14.14.1, 1.14.14.-). Catalysed by cytochrome P450 family 1 subfamily A1: CYP1A1; cytochrome P450 family 1 subfamily A2: CYP1A2; cytochrome P450 family 2 subfamily E1: CYP2E1.
  Trichloroethene <=> Chloral. Trichloroethene + NADPH + Oxygen + H+ <=> Chloral + NADP+ + H2O (R07099, EC 1.14.14.1, 1.14.14.-). Catalysed by cytochrome P450 family 1 subfamily A1: CYP1A1; cytochrome P450 family 1 subfamily A2: CYP1A2; cytochrome P450 family 2 subfamily E1: CYP2E1.
  Chloral hydrate => Trichloroacetate. Chloral hydrate + NAD+ <=> Trichloroacetate + NADH + H+ (R07104, EC 1.2.1.5). Catalysed by aldehyde dehydrogenase (NAD(P)+): ALDH3A1 (281617), ALDH3B1 (511469), 508879.
  Chloral hydrate => Trichloroethanol. Chloral hydrate + NADH + H+ <=> Trichloroethanol + NAD+ + H2O (R07105, EC 1.1.1.1). Catalysed by S-(hydroxymethyl)glutathione dehydrogenase / alcohol dehydrogenase: ADH5 (505515); alcohol dehydrogenase 1/7: ADH7 (534808), ADH1C (509744); alcohol dehydrogenase 6: ADH6 (510551); alcohol dehydrogenase 4: ADH4 (520508).
  Trichloroethanol <=> Trichloroethanol glucuronide. Trichloroethanol + UDP-glucuronate <=> Trichloroethanol glucuronide + UDP (R07106, EC 2.4.1.17). Catalysed by glucuronosyltransferase: UGT2B10 (533587), 615303, UGT1A6 (286792), UGT2A1 (511743), 540615, UGT1A1 (751790), MGC152010 (515638), 100296421, 530553, 100138004, 100138908, 100140261, 540544, 526979, 781988, 782370.
  Trichloroethanol => Trichloroacetate. Trichloroethanol + 2 NADPH + 2 Oxygen + 2 H+ <=> Trichloroacetate + 2 NADP+ + 3 H2O (R07107, EC 1.14.14.-). Catalysed by cytochrome P450 family 2 subfamily E1: CYP2E1.
  Trichloroethene => S-(1,2-Dichlorovinyl)glutathione. Trichloroethene + Glutathione <=> S-(1,2-Dichlorovinyl)glutathione + Hydrochloric acid (R07100, EC 2.5.1.18). Catalysed by glutathione S-transferase: GSTA2, GSTM1, MGST1, GSTA4, MGST3, GSTT1, 615514, MGST2, GSTM3, GSTA1, GSTA3, GSTO1, 785216, GSTA5, GSTO2, GSTT2, GSTM2, 100295687, GSTT4, 132342556; prostaglandin-H2 D-isomerase / glutathione transferase: HPGDS; glutathione S-transferase kappa 1: GSTK1; glutathione S-transferase P: GSTP1.
  1,2-Dibromoethane => 2-Bromoacetaldehyde. 1,2-Dibromoethane + NADPH + Oxygen + H+ <=> 2-Bromoacetaldehyde + NADP+ + H2O + Hydrobromic acid (R07112, EC 1.14.14.-). Catalysed by cytochrome P450 family 2 subfamily E1: CYP2E1.
  2-Bromoacetaldehyde => S-(Formylmethyl)glutathione. 2-Bromoacetaldehyde + Glutathione <=> S-(Formylmethyl)glutathione + Hydrobromic acid (R07116, EC 2.5.1.18). Catalysed by glutathione S-transferase: GSTA2, GSTM1, MGST1, GSTA4, MGST3, GSTT1, 615514, MGST2, GSTM3, GSTA1, GSTA3, GSTO1, 785216, GSTA5, GSTO2, GSTT2, GSTM2, 100295687, GSTT4, 132342556; prostaglandin-H2 D-isomerase / glutathione transferase: HPGDS; glutathione S-transferase kappa 1: GSTK1; glutathione S-transferase P: GSTP1.
  1,2-Dibromoethane => Glutathione episulfonium ion. 1,2-Dibromoethane + Glutathione + H+ <=> Glutathione episulfonium ion + 2 Hydrobromic acid (R07113, EC 2.5.1.18). Catalysed by glutathione S-transferase: GSTA2, GSTM1, MGST1, GSTA4, MGST3, GSTT1, 615514, MGST2, GSTM3, GSTA1, GSTA3, GSTO1, 785216, GSTA5, GSTO2, GSTT2, GSTM2, 100295687, GSTT4, 132342556; prostaglandin-H2 D-isomerase / glutathione transferase: HPGDS; glutathione S-transferase kappa 1: GSTK1; glutathione S-transferase P: GSTP1.
  Aflatoxin B1 => Aflatoxin M1. Aflatoxin B1 + Oxygen + NADPH + H+ <=> Aflatoxin M1 + H2O + NADP+ (R09405, EC 1.14.14.1). Catalysed by cytochrome P450 family 1 subfamily A2: CYP1A2.
  Aflatoxin B1 => Aflatoxin B1-endo-8,9-epoxide. Aflatoxin B1 + Oxygen + NADPH + H+ <=> Aflatoxin B1-endo-8,9-epoxide + H2O + NADP+ (R09407, EC 1.14.14.1). Catalysed by cytochrome P450 family 1 subfamily A2: CYP1A2.
  Aflatoxin B1 => Aflatoxin B1-exo-8,9-epoxide. Aflatoxin B1 + Oxygen + NADPH + H+ <=> Aflatoxin B1-exo-8,9-epoxide + H2O + NADP+ (R09408, EC 1.14.14.1). Catalysed by cytochrome P450 family 1 subfamily A2: CYP1A2.
  Aflatoxin B1-exo-8,9-epoxide => Aflatoxin B1exo-8,9-epoxide-GSH. Aflatoxin B1-exo-8,9-epoxide + Glutathione <=> Aflatoxin B1exo-8,9-epoxide-GSH (R09409, EC 2.5.1.18). Catalysed by glutathione S-transferase: GSTA2, GSTM1, MGST1, GSTA4, MGST3, GSTT1, 615514, MGST2, GSTM3, GSTA1, GSTA3, GSTO1, 785216, GSTA5, GSTO2, GSTT2, GSTM2, 100295687, GSTT4, 132342556; prostaglandin-H2 D-isomerase / glutathione transferase: HPGDS; glutathione S-transferase kappa 1: GSTK1; glutathione S-transferase P: GSTP1.
  Aflatoxin B1-exo-8,9-epoxide => Aflatoxin B1 diol. Aflatoxin B1-exo-8,9-epoxide + H2O <=> Aflatoxin B1 diol (R09410, EC 3.3.2.9). Catalysed by microsomal epoxide hydrolase: EPHX1.
  Aflatoxin B1 dialdehyde <=> 1,2,3,4-Tetrahydro-alpha,7-dihydroxy-beta-(hydroxymethyl)-9-methoxy-3,4-dioxocyclopenta[c][1]benzopyran-6-propanal (R09412). Catalysed by aflatoxin B1 aldehyde reductase: AKR7A2 (511996), 788425.
  1,2,3,4-Tetrahydro-alpha,7-dihydroxy-beta-(hydroxymethyl)-9-methoxy-3,4-dioxocyclopenta[c][1]benzopyran-6-propanal <=> 6-[2,3-Dihydroxy-1-(hydroxymethyl)propyl]-1,2-dihydro-7-hydroxy-9-methoxy-cyclopenta[c][1]benzopyran-3,4-dione (R09414). Catalysed by aflatoxin B1 aldehyde reductase: AKR7A2, 788425.
  Aflatoxin B1 dialdehyde <=> alpha-(1,2-Dihydroxyethyl)-1,2,3,4-tetrahydro-7-hydroxy-9-methoxy-3,4-dioxocyclopenta[c][1]benzopyran-6-acetaldehyde (R09413). Catalysed by aflatoxin B1 aldehyde reductase: AKR7A2, 788425.
  alpha-(1,2-Dihydroxyethyl)-1,2,3,4-tetrahydro-7-hydroxy-9-methoxy-3,4-dioxocyclopenta[c][1]benzopyran-6-acetaldehyde <=> 6-[2,3-Dihydroxy-1-(hydroxymethyl)propyl]-1,2-dihydro-7-hydroxy-9-methoxy-cyclopenta[c][1]benzopyran-3,4-dione (R09415). Catalysed by aflatoxin B1 aldehyde reductase: AKR7A2, 788425.
  7,12-Dimethylbenz[a]anthracene => 1a,11b-Dihydro-4,9-dimethylbenz[a]anthra[3,4-b]oxirene. 7,12-Dimethylbenz[a]anthracene + Oxygen + NADPH + H+ <=> 1a,11b-Dihydro-4,9-dimethylbenz[a]anthra[3,4-b]oxirene + H2O + NADP+ (R09416, EC 1.14.14.1). Catalysed by cytochrome P450 family 1 subfamily B1: CYP1B1.
  1a,11b-Dihydro-4,9-dimethylbenz[a]anthra[3,4-b]oxirene => trans-3,4-Dihydro-3,4-dihydroxy-7,12-dimethylbenz[a]anthracene. 1a,11b-Dihydro-4,9-dimethylbenz[a]anthra[3,4-b]oxirene + H2O <=> trans-3,4-Dihydro-3,4-dihydroxy-7,12-dimethylbenz[a]anthracene (R09417, EC 3.3.2.9). Catalysed by microsomal epoxide hydrolase: EPHX1.
  trans-3,4-Dihydro-3,4-dihydroxy-7,12-dimethylbenz[a]anthracene => (1aalpha,2beta,3alpha,11calpha)-1a,2,3,11c-Tetrahydro-6,11-dimethylbenzo[6,7]phenanthro[3,4-b]oxirene-2,3-diol. trans-3,4-Dihydro-3,4-dihydroxy-7,12-dimethylbenz[a]anthracene + Oxygen + NADPH + H+ <=> (1aalpha,2beta,3alpha,11calpha)-1a,2,3,11c-Tetrahydro-6,11-dimethylbenzo[6,7]phenanthro[3,4-b]oxirene-2,3-diol + H2O + NADP+ (R09418, EC 1.14.14.1). Catalysed by cytochrome P450 family 1 subfamily A1: CYP1A1; cytochrome P450 family 1 subfamily B1: CYP1B1.
  4-(N-Nitrosomethylamino)-1-(3-pyridyl)-1-butanone => 4-(Methylnitrosamino)-1-(3-pyridyl)-1-butanol. 4-(N-Nitrosomethylamino)-1-(3-pyridyl)-1-butanone + NADPH + H+ <=> 4-(Methylnitrosamino)-1-(3-pyridyl)-1-butanol + NADP+ (R09420, EC 1.1.1.146, 1.1.1.184). Catalysed by carbonyl reductase 1: CBR1 (515946), MGC127133 (510180), 112441473; carbonyl reductase 2: CBR2 (782391); carbonyl reductase 3: CBR3 (516036); corticosteroid 11-beta-dehydrogenase isozyme 1: HSD11B1 (282589), HSD11B1L (404546).
  Links 4-(Methylnitrosamino)-1-(3-pyridyl)-1-butanol and 4-(Methylnitrosamino)-1-(3-pyridyl)-1-butanol glucuronide. 4-(Methylnitrosamino)-1-(3-pyridyl)-1-butanol + UDP-glucuronate <=> 4-(Methylnitrosamino)-1-(3-pyridyl)-1-butanol glucuronide + UDP (R09426, EC 2.4.1.17). Catalysed by glucuronosyltransferase: UGT2B10, 615303, UGT1A6, UGT2A1, 540615, UGT1A1, MGC152010, 100296421, 530553, 100138004, 100138908, 100140261, 540544, 526979, 781988, 782370.
  Links 4-(Methylnitrosamino)-1-(3-pyridyl)-1-butanol and NNAL-N-glucuronide. 4-(Methylnitrosamino)-1-(3-pyridyl)-1-butanol + UDP-glucuronate <=> NNAL-N-glucuronide + UDP (R09427, EC 2.4.1.17). Catalysed by glucuronosyltransferase: UGT2B10, 615303, UGT1A6, UGT2A1, 540615, UGT1A1, MGC152010, 100296421, 530553, 100138004, 100138908, 100140261, 540544, 526979, 781988, 782370.
  4-(N-Nitrosomethylamino)-1-(3-pyridyl)-1-butanone => 4-[(Hydroxymethyl)nitrosoamino]-1-(3-pyridinyl)-1-butanone. 4-(N-Nitrosomethylamino)-1-(3-pyridyl)-1-butanone + Oxygen + NADPH + H+ <=> 4-[(Hydroxymethyl)nitrosoamino]-1-(3-pyridinyl)-1-butanone + H2O + NADP+ (R09421, EC 1.14.14.-). Catalysed by cytochrome P450 family 2 subfamily E1: CYP2E1.
  4-(N-Nitrosomethylamino)-1-(3-pyridyl)-1-butanone => 4-Hydroxy-4-(methylnitrosoamino)-1-(3-pyridinyl)-1-butanone. 4-(N-Nitrosomethylamino)-1-(3-pyridyl)-1-butanone + Oxygen + NADPH + H+ <=> 4-Hydroxy-4-(methylnitrosoamino)-1-(3-pyridinyl)-1-butanone + H2O + NADP+ (R09423, EC 1.14.14.1). Catalysed by cytochrome P450 family 1 subfamily A1: CYP1A1.
  7-Hydroxymethyl-12-methylbenz[a]anthracene => 7-Hydroxymethyl-12-methylbenz[a]anthracene sulfate. 7-Hydroxymethyl-12-methylbenz[a]anthracene + 3'-Phosphoadenylyl sulfate <=> 7-Hydroxymethyl-12-methylbenz[a]anthracene sulfate + Adenosine 3',5'-bisphosphate (R09444, EC 2.8.2.14). Catalysed by bile-salt sulfotransferase: SULT2A1 (533560), 514658.
  7,12-Dimethylbenz[a]anthracene => 7,12-Dimethylbenz[a]anthracene 5,6-oxide. 7,12-Dimethylbenz[a]anthracene + Oxygen + NADPH + H+ <=> 7,12-Dimethylbenz[a]anthracene 5,6-oxide + H2O + NADP+ (R09442, EC 1.14.14.1). Catalysed by cytochrome P450 family 1 subfamily A1: CYP1A1; cytochrome P450 family 1 subfamily B1: CYP1B1.
  7,12-Dimethylbenz[a]anthracene 5,6-oxide => trans-5,6-Dihydro-5,6-dihydroxy-7,12-dimethylbenz[a]anthracene. 7,12-Dimethylbenz[a]anthracene 5,6-oxide + H2O <=> trans-5,6-Dihydro-5,6-dihydroxy-7,12-dimethylbenz[a]anthracene (R09443, EC 3.3.2.9). Catalysed by microsomal epoxide hydrolase: EPHX1.

Compounds on the reference map, across all species:
Nicotine; Naphthalene; 1,4-Naphthoquinone; Naphthalene-1,2-diol; 1,2-Dihydronaphthalene-1,2-diol; Chloroacetic acid; Trichloroethene; Aflatoxin B1; Chloral hydrate; Trichloroethanol; Benzo[a]pyrene; Bromobenzene; 1,2-Dibromoethane; TCE epoxide; Dichloroacetate; Trichloroacetate; Aflatoxin B1exo-8,9-epoxide-GSH; 2-Naphthol; 1-Naphthol; 1,1-Dichloroethylene; 1-Nitronaphthalene; 4-Bromophenol; 9-Hydroxybenzo[a]pyrene; 1,2-Naphthoquinone; 1,2-Dihydroxy-3,4-epoxy-1,2,3,4-tetrahydronaphthalene; 1,4-Dihydroxynaphthalene; (1R,2S)-Naphthalene 1,2-oxide; (1S,2R)-Naphthalene 1,2-oxide; 1-Nitrosonaphthalene; N-Hydroxy-1-aminonaphthalene; 1-Naphthylamine; (1R)-Hydroxy-(2R)-glutathionyl-1,2-dihydronaphthalene; (1S)-Hydroxy-(2S)-glutathionyl-1,2-dihydronaphthalene; (1R)-Glutathionyl-(2R)-hydroxy-1,2-dihydronaphthalene; (1R)-Hydroxy-(2R)-N-acetyl-L-cysteinyl-1,2-dihydronaphthalene; (1R)-N-Acetyl-L-cysteinyl-(2R)-hydroxy-1,2-dihydronaphthalene; (1S)-Hydroxy-(2S)-N-acetyl-L-cysteinyl-1,2-dihydronaphthalene; (1R,2R)-3-[(1,2-Dihydro-2-hydroxy-1-naphthalenyl)thio]-2-oxopropanoic acid; 1-Nitronaphthalene-5,6-oxide; 1-Nitro-5,6-dihydroxy-dihydronaphthalene; 1-Nitronaphthalene-7,8-oxide; 1-Nitro-7-hydroxy-8-glutathionyl-7,8-dihydronaphthalene; 1-Nitro-7-glutathionyl-8-hydroxy-7,8-dihydronaphthalene; 1-Nitro-5-hydroxy-6-glutathionyl-5,6-dihydronaphthalene; 1-Nitro-5-glutathionyl-6-hydroxy-5,6-dihydronaphthalene; Bromobenzene-3,4-oxide; Bromobenzene-2,3-oxide; 2-Bromophenol; Bromobenzene-2,3-dihydrodiol; 4-Bromocatechol; Bromobenzene-3,4-dihydrodiol; 4-Bromophenol-2,3-epoxide; 4-Bromo-3,5-cyclohexadiene-1,2-dione; 3,4-Dihydro-3-hydroxy-4-S-glutathionyl bromobenzene; 2,3-Dihydro-2-S-glutathionyl-3-hydroxy bromobenzene; Benzo[a]pyrene-9,10-oxide; Benzo[a]pyrene-7,8-oxide; Benzo[a]pyrene-4,5-oxide; Benzo[a]pyrene-7,8-dihydrodiol; Benzo[a]pyrene-7,8-dihydrodiol-9,10-oxide; 9-Hydroxybenzo[a]pyrene-4,5-oxide; 4,5-Dihydro-4-hydroxy-5-S-glutathionyl-benzo[a]pyrene; 7,8-Dihydro-7-hydroxy-8-S-glutathionyl-benzo[a]pyrene; 1,1-Dichloroethylene epoxide; 2,2-Dichloroacetaldehyde; Chloroacetyl chloride; 2,2-Dichloro-1,1-ethanediol; S-(2,2-Dichloro-1-hydroxy)ethyl glutathione; 2-S-Glutathionyl acetate; 2-(S-Glutathionyl)acetyl glutathione; S-(2-Chloroacetyl)glutathione; 2-(S-Glutathionyl)acetyl chloride; Chloral; Dichloroacetyl chloride; S-(1,2-Dichlorovinyl)glutathione; Trichloroethanol glucuronide; 2-Bromoacetaldehyde; S-(Formylmethyl)glutathione; Thiodiacetic acid; Thiodiacetic acid sulfoxide; Glutathione episulfonium ion; S-(2-Hydroxyethyl)glutathione; S-(2-Hydroxyethyl)-N-acetyl-L-cysteine; S-[2-(N7-Guanyl)ethyl]-N-acetyl-L-cysteine; 4-(N-Nitrosomethylamino)-1-(3-pyridyl)-1-butanone; Aflatoxin M1; 7,12-Dimethylbenz[a]anthracene; 1a,11b-Dihydro-4,9-dimethylbenz[a]anthra[3,4-b]oxirene; trans-3,4-Dihydro-3,4-dihydroxy-7,12-dimethylbenz[a]anthracene; (1aalpha,2beta,3alpha,11calpha)-1a,2,3,11c-Tetrahydro-6,11-dimethylbenzo[6,7]phenanthro[3,4-b]oxirene-2,3-diol; 7-Hydroxymethyl-12-methylbenz[a]anthracene; 7-Hydroxymethyl-12-methylbenz[a]anthracene sulfate; 4-[(Hydroxymethyl)nitrosoamino]-1-(3-pyridinyl)-1-butanone; 4-(Nitrosoamino)-1-(3-pyridinyl)-1-butanone; 4-Hydroxy-1-(3-pyridinyl)-1-butanone; 4-Hydroxy-4-(methylnitrosoamino)-1-(3-pyridinyl)-1-butanone; 4-Oxo-1-(3-pyridyl)-1-butanone; N-Nitrosomethanamine; 3-Succinoylpyridine; 4-(Methylnitrosamino)-1-(3-pyridyl)-1-butanol; 1-(Methylnitrosoamino)-4-(3-pyridinyl)-1,4-butanediol; 5-(3-Pyridyl)-2-hydroxytetrahydrofuran; gamma-Hydroxy-3-pyridinebutanoate; alpha-[3-[(Hydroxymethyl)nitrosoamino]propyl]-3-pyridinemethanol; alpha-[3-(Nitrosoamino)propyl]-3-pyridinemethanol; 1-(3-Pyridinyl)-1,4-butanediol; Aflatoxin Q1; Aflatoxin B1-exo-8,9-epoxide; Aflatoxin B1 diol; Aflatoxin B1 dialdehyde; 6-[2,3-Dihydroxy-1-(hydroxymethyl)propyl]-1,2-dihydro-7-hydroxy-9-methoxy-cyclopenta[c][1]benzopyran-3,4-dione; 1,2,3,4-Tetrahydro-alpha,7-dihydroxy-beta-(hydroxymethyl)-9-methoxy-3,4-dioxocyclopenta[c][1]benzopyran-6-propanal; alpha-(1,2-Dihydroxyethyl)-1,2,3,4-tetrahydro-7-hydroxy-9-methoxy-3,4-dioxocyclopenta[c][1]benzopyran-6-acetaldehyde; Aflatoxin-M1-8,9-epoxide; Aflatoxin B1-endo-8,9-epoxide; 4-(Methylnitrosamino)-1-(1-oxido-3-pyridinyl)-1-butanone; 4-(Methylnitrosamino)-1-(3-pyridyl-N-oxide)-1-butanol; 7,12-Dimethylbenz[a]anthracene 5,6-oxide; 4-(Methylnitrosamino)-1-(3-pyridyl)-1-butanol glucuronide; NNAL-N-glucuronide; trans-5,6-Dihydro-5,6-dihydroxy-7,12-dimethylbenz[a]anthracene

References:
  Buckpitt A et al. Naphthalene-induced respiratory tract toxicity: metabolic mechanisms of toxicity. Drug Metab Rev 34:791-820 (2002) doi:10.1081/DMR-120015694
  Bolton JL et al. Role of quinones in toxicology. Chem Res Toxicol 13:135-60 (2000) doi:10.1021/tx9902082
  Halladay JS et al. Metabolism and disposition of [(14)C]1-nitronaphthalene in male Sprague-Dawley rats. Drug Metab Dispos 27:1456-65 (1999)
  Watt KC et al. Glutathione conjugation of electrophilic metabolites of 1-nitronaphthalene in rat tracheobronchial airways and liver: identification by mass spectrometry and proton nuclear magnetic resonance spectroscopy. Chem Res Toxicol 12:831-9 (1999) doi:10.1021/tx990023v
  Simmonds AC et al. Bioactivation of 1,1-dichloroethylene to its epoxide by CYP2E1 and CYP2F enzymes. Drug Metab Dispos 32:1032-9 (2004)
  Forkert PG et al. Pulmonary bioactivation of trichloroethylene to chloral hydrate: relative contributions of CYP2E1, CYP2F, and CYP2B1. Drug Metab Dispos 33:1429-37 (2005) doi:10.1124/dmd.105.005074
  Wormhoudt LW et al. Urinary thiodiacetic acid. A selective biomarker for the cytochrome P450-catalyzed oxidation of 1,2-dibromoethane in the rat. Drug Metab Dispos 25:508-15 (1997) PMID:9107551
  Brodie BB et al. Possible mechanism of liver necrosis caused by aromatic organic compounds. Proc Natl Acad Sci U S A 68:160-4 (1971) PMID:4395686
  Lodovici M et al. Benzo(a)pyrene diolepoxide (BPDE)-DNA adduct levels in leukocytes of smokers in relation to polymorphism of CYP1A1, GSTM1, GSTP1, GSTT1, and mEH. Cancer Epidemiol Biomarkers Prev 13:1342-8 (2004)
  Omura T et al. [Molecular Biology of P450] (In Japanese) Kodansya (2003)
